Clusters of the STRING functional association network
Organism: Acinetobacter junii
Each line gives the genes, then the name.

APU47507.1, APU47508.1, APU47509.1, APU47510.1, czcD_2, APU47747.1, macB, APU47749.1, APU48217.1, APU48218.1, APU48219.1, APU49994.1, APU49418.1, APU49490.1, APU49491.1, APU49492.1, APU49493.1, adeK, APU49494.1, APU49495.1 -> Mixed, incl. Efflux transmembrane transporter activity, and Encapsulin nanocompartment
APU47747.1, macB, APU47749.1, APU48217.1, APU48218.1, APU48219.1, APU49994.1, APU49418.1, APU49490.1, APU49491.1, APU49492.1, APU49493.1, adeK, APU49494.1, APU49495.1 -> Mixed, incl. Efflux transmembrane transporter activity, and Encapsulin nanocompartment
APU47747.1, macB, APU47749.1, APU49418.1, APU49492.1, APU49493.1, adeK -> Efflux transmembrane transporter activity, and MacB-like periplasmic core domain
APU47507.1, APU47508.1, APU47509.1, APU47510.1, czcD_2 -> Mixed, incl. Cation efflux family, and AcrB/AcrD/AcrF family
APU48152.1, APU48154.1, APU48155.1, emrB, alr -> D-alanine metabolic process, and Drug resistance transporter EmrB-like
ppc, APU47317.1, APU47318.1, APU47319.1, APU47320.1, pckG -> Mixed, incl. Phosphoenolpyruvate carboxykinase activity, and Transcriptional regulator TetR, C-terminal, Proteobacteria type
APU47980.1, APU47981.1, APU47982.1, APU47983.1, APU47984.1 -> Mixed, incl. Amine catabolic process, and Biotin-lipoyl like
sodC, BVL33_04335, APU47795.1, BVL33_04350, APU47797.1, APU47798.1, APU47799.1, APU47800.1, APU47801.1, BVL33_05040, APU47918.1, APU48084.1, APU48087.1, APU48088.1, APU48089.1, APU48090.1, APU48091.1, APU48092.1, APU48093.1, APU48094.1, APU48157.1, cueR, APU48159.1, APU49244.1, APU49286.1, APU49287.1 -> Mixed, incl. Copper ion homeostasis, and P-type ATPase
sodC, APU48084.1, APU48087.1, APU48088.1, APU48089.1, APU48090.1, APU48091.1, APU48092.1, APU48093.1, APU48094.1, APU48157.1, cueR, APU48159.1, APU49286.1, APU49287.1 -> Mixed, incl. Copper ion homeostasis, and P-type ATPase
APU48087.1, APU48088.1, APU48089.1, APU48090.1, APU48091.1, APU48092.1, APU48093.1, APU48094.1 -> Mixed, incl. Copper binding periplasmic protein CusF, and Cellular copper ion homeostasis
sodC, APU48084.1, APU48157.1, cueR, APU48159.1 -> P-type ATPase, and Copper ion transport
BVL33_04350, APU47797.1, APU47798.1, APU47799.1, APU47800.1 -> Mixed, incl. AcrB/AcrD/AcrF family, and Major facilitator superfamily domain
APU47065.1, APU47068.1, APU47069.1, APU47186.1, APU47422.1, APU47694.1, APU47695.1, APU47866.1, APU47936.1, APU47937.1, APU48026.1, APU48252.1, APU48288.1, APU48331.1, APU48457.1, APU48458.1, APU48459.1, APU48460.1, APU48461.1, APU48536.1, APU48706.1, APU48707.1, APU50008.1, APU48708.1, APU48709.1, APU48710.1, APU48711.1, APU48712.1, APU48768.1, APU48845.1, APU49032.1, APU49033.1, APU49068.1, APU49069.1, APU49215.1, APU49216.1, APU49217.1, APU49582.1, mutM, ppiC, APU50039.1, BVL33_15060, APU49799.1, rpoE, APU49801.1, APU49802.1, APU49803.1, APU49804.1, APU49863.1, APU49925.1 -> Mixed, incl. TonB dependent receptor, and PepSY-associated TM region
APU47065.1, APU47422.1, APU47694.1, APU47695.1, APU47866.1, APU47936.1, APU47937.1, APU48026.1, APU48252.1, APU48288.1, APU48331.1, APU48457.1, APU48458.1, APU48459.1, APU48460.1, APU48461.1, APU48536.1, APU48706.1, APU48707.1, APU50008.1, APU48708.1, APU48709.1, APU48710.1, APU48711.1, APU48712.1, APU48768.1, APU48845.1, APU49032.1, APU49033.1, APU49215.1, APU49216.1, APU49217.1, APU49582.1, mutM, ppiC, APU50039.1, BVL33_15060, APU49799.1, rpoE, APU49801.1, APU49802.1, APU49803.1, APU49804.1, APU49863.1, APU49925.1 -> Mixed, incl. TonB dependent receptor, and PepSY-associated TM region
APU47065.1, APU47422.1, APU47694.1, APU47695.1, APU47866.1, APU47936.1, APU47937.1, APU48026.1, APU48252.1, APU48331.1, APU48706.1, APU48707.1, APU50008.1, APU48708.1, APU48709.1, APU48710.1, APU48711.1, APU48712.1, APU48768.1, APU48845.1, APU49032.1, APU49033.1, APU49215.1, APU49216.1, APU49217.1, APU50039.1, BVL33_15060 -> Mixed, incl. TonB dependent receptor, and PepSY-associated TM region
APU47065.1, APU47422.1, APU47694.1, APU47695.1, APU47866.1, APU47936.1, APU47937.1, APU48026.1, APU48252.1, APU48331.1, APU48768.1, APU49032.1, APU49033.1, APU49215.1, APU49216.1, APU49217.1, APU50039.1, BVL33_15060 -> Mixed, incl. Siderophore uptake transmembrane transporter activity, and Transmembrane secretion effector
APU47065.1, APU47422.1, APU47694.1, APU47695.1, APU48026.1, APU48768.1, APU49032.1, APU49033.1, APU49215.1, APU49216.1, APU49217.1, APU50039.1, BVL33_15060 -> Siderophore uptake transmembrane transporter activity, and Response to iron ion
APU47065.1, APU47422.1, APU47694.1, APU47695.1, APU48026.1, APU48768.1, APU50039.1, BVL33_15060 -> TonB-dependent receptor-like, beta-barrel, and Response to iron ion
APU48706.1, APU48707.1, APU50008.1, APU48709.1, APU48710.1, APU48711.1, APU48712.1 -> Mixed, incl. PepSY-associated TM region, and Sulfite exporter TauE/SafE
APU48288.1, APU48457.1, APU48458.1, APU48459.1, APU48460.1, APU48461.1, APU48536.1, APU49582.1, mutM, ppiC, APU49799.1, rpoE, APU49801.1, APU49802.1, APU49803.1, APU49804.1, APU49863.1, APU49925.1 -> Mostly uncharacterized, incl. Transmembrane beta strand, and DoxX family
APU48457.1, APU48458.1, APU48459.1, APU48460.1, APU48461.1, APU49799.1, rpoE, APU49801.1, APU49802.1, APU49803.1, APU49804.1 -> Mostly uncharacterized, incl. DoxX family, and Sigma-70, region 4
APU49799.1, rpoE, APU49801.1, APU49802.1, APU49803.1, APU49804.1 -> Mixed, incl. DoxX family, and Sigma-70, region 4
APU48457.1, APU48458.1, APU48459.1, APU48460.1, APU48461.1 -> Mixed, incl. Transmembrane beta strand, and Tetratricopeptide-like helical domain superfamily
APU48288.1, APU48536.1, APU49582.1, mutM, ppiC, APU49863.1, APU49925.1 -> Mixed, incl. Tail specific protease, and PPIC-type PPIASE domain
APU47068.1, APU47069.1, APU47186.1, APU49068.1, APU49069.1 -> 2-hydroxy-palmitic acid dioxygenase Mpo1-like, and Transmembrane helix
fadD_1, APU47072.1, APU47073.1, APU47074.1, APU47075.1, APU47076.1, yvdD_1, actP, yjcH, APU47101.1, APU47136.1, APU47137.1, APU47138.1, APU47139.1, BVL33_01700, ampC, rarA, APU49945.1, APU47485.1, BVL33_03065, APU47575.1, APU47576.1, APU47577.1, mdfA, yccS, APU47710.1, APU47860.1, APU47861.1, APU48255.1, BVL33_07400, APU48743.1, APU48744.1, APU48777.1, APU48798.1, BVL33_10800, BVL33_10915, APU49167.1, APU49378.1, APU49379.1, APU49405.1, yhgN, APU49517.1, sbmA, APU50034.1, APU49552.1, gltS, APU49554.1, APU49555.1, APU49556.1, APU49557.1, yccS-2, APU49559.1, APU49561.1, APU49881.1, APU49882.1 -> Mostly uncharacterized, incl. Organic acid transmembrane transport, and Nitroreductase
APU47136.1, APU47137.1, APU47138.1, APU47139.1, BVL33_01700, ampC, rarA, APU49945.1, BVL33_03065, APU47575.1, APU47576.1, APU47577.1, mdfA, yccS, APU47710.1, BVL33_07400, APU48743.1, APU48744.1, BVL33_10800, APU49378.1, APU49379.1, APU49405.1, yhgN, APU49517.1, sbmA, APU50034.1, APU49552.1, gltS, APU49554.1, APU49555.1, APU49557.1, yccS-2, APU49559.1, APU49561.1, APU49881.1, APU49882.1 -> Mostly uncharacterized, incl. Sodium ion transmembrane transport, and Bacterial OB-fold
APU47136.1, APU47137.1, APU47138.1, APU47139.1, BVL33_01700, ampC, rarA, APU49945.1, BVL33_03065, APU47575.1, APU47576.1, APU47577.1, mdfA, yccS, APU47710.1, BVL33_07400, BVL33_10800, APU49378.1, APU49379.1, APU49517.1, APU49557.1, yccS-2, APU49559.1, APU49561.1 -> Mostly uncharacterized, incl. Bacterial OB-fold, and Integral membrane protein, YccS
APU47136.1, APU47137.1, APU47138.1, APU47139.1, BVL33_01700, ampC, rarA, APU49945.1, BVL33_03065, APU47575.1, APU47576.1, APU47577.1, mdfA, BVL33_07400, BVL33_10800, APU49557.1, yccS-2, APU49559.1, APU49561.1 -> Mixed, incl. Bacterial OB-fold, and Export across plasma membrane
BVL33_01700, ampC, rarA, APU49945.1, BVL33_07400, BVL33_10800 -> Mixed, incl. Bacterial OB-fold, and Regulation of DNA repair
BVL33_03065, APU47575.1, APU47576.1, APU47577.1, mdfA -> Mixed, incl. Flavodoxin-like fold, and Response to acidic pH
yccS, APU47710.1, APU49378.1, APU49379.1, APU49517.1 -> Mixed, incl. Tail specific protease, and Integral membrane protein, YccS
priA, APU49812.1, APU49813.1, APU49814.1, APU49815.1 -> Mixed, incl. HSP40/DnaJ peptide-binding, and Antiport
APU48743.1, APU48744.1, APU49405.1, yhgN, sbmA, APU50034.1, APU49552.1, gltS, APU49554.1, APU49555.1, APU49881.1, APU49882.1 -> Mixed, incl. Solute:sodium symporter activity, and Na+-H+ antiporter family
sbmA, APU50034.1, APU49552.1, gltS, APU49554.1, APU49555.1 -> Mixed, incl. Solute:sodium symporter activity, and Patatin-like phospholipase
fadD_1, APU47072.1, APU47073.1, APU47074.1, APU47075.1, APU47076.1, yvdD_1, actP, yjcH, APU47101.1, APU47485.1, APU47860.1, APU47861.1, APU48255.1, APU48777.1, APU48798.1, BVL33_10915, APU49167.1, APU49556.1 -> Mixed, incl. Nitroreductase, and AMP-binding enzyme
fadD_1, actP, yjcH, APU47101.1, APU47485.1, APU47860.1, APU47861.1, APU48255.1, APU48777.1, APU48798.1, BVL33_10915, APU49167.1, APU49556.1 -> Mixed, incl. Nitroreductase, and AMP-binding enzyme
fadD_1, APU48255.1, APU48777.1, APU48798.1, BVL33_10915, APU49167.1, APU49556.1 -> Nitroreductase, and Fatty acid ligase activity
actP, yjcH, APU47101.1, APU47485.1, APU47860.1, APU47861.1 -> Mixed, incl. Monocarboxylic acid transport, and AMP-binding enzyme
APU47072.1, APU47073.1, APU47074.1, APU47075.1, APU47076.1, yvdD_1 -> Mixed, incl. LOG family, and SEC-C motif
